Purine biosynthesis in Subtercola endophyticus AK-R2A1-2

Genome GCF_021044565.1 (Actinomycetota); 16 of 20 orthologous groups present.

- PurF, Glutamine phosphoribosylpyrophosphate amidotransferase (COG0034; EC 2.4.2.14): LQ955_RS18475 (WP_231025942.1, 485 aa)
  5-phospho-beta-D-ribosylamine + L-glutamate + diphosphate = 5-phospho-alpha-D-ribose 1-diphosphate + L-glutamine + H2O
- PurD, Phosphoribosylamine-glycine ligase (COG0151; EC 6.3.4.13): LQ955_RS18490 (WP_231025945.1, 777 aa)
  5-phospho-beta-D-ribosylamine + glycine + ATP = N(1)-(5-phospho-beta-D-ribosyl)glycinamide + ADP + phosphate + H(+)
- PurN, Folate-dependent phosphoribosylglycinamide formyltransferase (COG0299; EC 2.1.2.2): LQ955_RS00935 (WP_231026375.1, 198 aa)
  N(1)-(5-phospho-beta-D-ribosyl)glycinamide + (6R)-10-formyltetrahydrofolate = N(2)-formyl-N(1)-(5-phospho-beta-D-ribosyl)glycinamide + (6S)-5,6,7,8-tetrahydrofolate + H(+)
- PurU, Formyltetrahydrofolate hydrolase (COG0788; EC 3.5.1.10): LQ955_RS12200 (WP_231024806.1, 312 aa)
  (6R)-10-formyltetrahydrofolate + H2O = (6S)-5,6,7,8-tetrahydrofolate + formate + H(+)
- PurL1, Phosphoribosylformylglycinamidine (FGAM) synthase, synthetase domain (COG0046; EC 6.3.5.3): LQ955_RS18235 (WP_231028188.1, 784 aa)
  N(2)-formyl-N(1)-(5-phospho-beta-D-ribosyl)glycinamide + L-glutamine + ATP + H2O = 2-formamido-N(1)-(5-O-phospho-beta-D-ribosyl)acetamidine + L-glutamate + ADP + phosphate + H(+)
- PurL2, Phosphoribosylformylglycinamidine (FGAM) synthase, glutamine amidotransferase domain (COG0047; EC 6.3.5.3): LQ955_RS18250 (WP_231025901.1, 237 aa)
  N(2)-formyl-N(1)-(5-phospho-beta-D-ribosyl)glycinamide + L-glutamine + ATP + H2O = 2-formamido-N(1)-(5-O-phospho-beta-D-ribosyl)acetamidine + L-glutamate + ADP + phosphate + H(+)
- PurM, Phosphoribosylaminoimidazole (AIR) synthetase (COG0150; EC 6.3.3.1): LQ955_RS18485 (WP_231025944.1, 380 aa)
  2-formamido-N(1)-(5-O-phospho-beta-D-ribosyl)acetamidine + ATP = 5-amino-1-(5-phospho-beta-D-ribosyl)imidazole + ADP + phosphate + H(+)
- PurK, Phosphoribosylaminoimidazole carboxylase (NCAIR synthetase) (COG0026; EC 6.3.4.18): LQ955_RS11940 (WP_231024759.1, 382 aa)
  5-amino-1-(5-phospho-beta-D-ribosyl)imidazole + hydrogencarbonate + ATP = 5-carboxyamino-1-(5-phospho-D-ribosyl)imidazole + ADP + phosphate + 2 H(+)
- PurE, Phosphoribosylcarboxyaminoimidazole (NCAIR) mutase (COG0041; EC 5.4.99.18): LQ955_RS11935 (WP_231024758.1, 173 aa)
  5-carboxyamino-1-(5-phospho-D-ribosyl)imidazole + H(+) = 5-amino-1-(5-phospho-D-ribosyl)imidazole-4-carboxylate
- PurC, Phosphoribosylaminoimidazole-succinocarboxamide (SAICAR) synthase (COG0152; EC 6.3.2.6): LQ955_RS18490 (WP_231025945.1, 777 aa)
  5-amino-1-(5-phospho-D-ribosyl)imidazole-4-carboxylate + L-aspartate + ATP = (2S)-2-[5-amino-1-(5-phospho-beta-D-ribosyl)imidazole-4-carboxamido]succinate + ADP + phosphate + 2 H(+)
- PurB, Adenylosuccinate lyase (COG0015; EC 4.3.2.2): LQ955_RS15990 (WP_231025478.1, 459 aa), LQ955_RS16865 (WP_231025638.1, 484 aa)
  (1) N(6)-(1,2-dicarboxyethyl)-AMP = fumarate + AMP. (2) (2S)-2-[5-amino-1-(5-phospho-beta-D-ribosyl)imidazole-4-carboxamido]succinate = 5-amino-1-(5-phospho-beta-D-ribosyl)imidazole-4-carboxamide + fumarate
- PurH, Phosphoribosylaminoimidazolecarboxamide formyltransferase (AICAR transformylase) (COG0138; EC 2.1.2.3): LQ955_RS00940 (WP_231026376.1, 547 aa)
  (6R)-10-formyltetrahydrofolate + 5-amino-1-(5-phospho-beta-D-ribosyl)imidazole-4-carboxamide = 5-formamido-1-(5-phospho-D-ribosyl)imidazole-4-carboxamide + (6S)-5,6,7,8-tetrahydrofolate
- PurA, Adenylosuccinate synthase (COG0104; EC 6.3.4.4): LQ955_RS18160 (WP_231025886.1, 433 aa)
  IMP + L-aspartate + GTP = N(6)-(1,2-dicarboxyethyl)-AMP + GDP + phosphate + 2 H(+)
- GuaB, IMP dehydrogenase/GMP reductase (COG0516; EC 1.1.1.205): LQ955_RS00825 (WP_231026358.1, 500 aa), LQ955_RS00830 (WP_231028217.1, 372 aa), LQ955_RS04285 (WP_231026977.1, 479 aa)
  IMP + NAD(+) + H2O = XMP + NADH + H(+)
- GuaA1, GMP synthase, glutamine amidotransferase domain (COG0518; EC 6.3.5.2): LQ955_RS00865 (WP_231028219.1, 517 aa)
  XMP + L-glutamine + ATP + H2O = GMP + L-glutamate + AMP + diphosphate + 2 H(+)
- GuaA2, GMP synthase, PP-ATPase domain/subunit (COG0519; EC 6.3.5.2): LQ955_RS00865 (WP_231028219.1, 517 aa)
  XMP + L-glutamine + ATP + H2O = GMP + L-glutamate + AMP + diphosphate + 2 H(+)
Not found in this genome: PurT (COG0027), PurS (COG1828), PurP (COG1759), PurO (COG3363)
